Butanoate metabolism - Breoghania sp. L-A4
KEGG pathway brn00650
Organism: Breoghania sp. L-A4 (Prokaryotes > Bacteria > Alphaproteobacteria > Breoghania)
The steps and any description are KEGG's general ones. This genome's genes are matched to them by orthology.
Class: Metabolism > Carbohydrate metabolism

GABA (gamma-Aminobutyrate) shunt (module M00027, partly present)
1. L-Glutamate => 4-Aminobutanoate. Reaction R00261. No gene is listed for this step.
2. 4-Aminobutanoate <=> Succinate semialdehyde. 4-Aminobutanoate + Pyruvate <=> Succinate semialdehyde + L-Alanine (R10178, EC 2.6.1.96). Catalysed by 4-aminobutyrate---pyruvate transaminase: D1F64_18625.
3. Succinate semialdehyde => Succinate. Succinate semialdehyde + NAD+ + H2O <=> Succinate + NADH + H+ (R00713, EC 1.2.1.16). Catalysed by succinate-semialdehyde dehydrogenase / glutarate-semialdehyde dehydrogenase: D1F64_10200. Alternatively: Succinate semialdehyde + NADP+ + H2O <=> Succinate + NADPH + H+ (R00714, EC 1.2.1.16, 1.2.1.79). Catalysed by succinate-semialdehyde dehydrogenase / glutarate-semialdehyde dehydrogenase: D1F64_10200.

Further reactions
- Acetyl-CoA <=> Acetoacetyl-CoA. 2 Acetyl-CoA <=> CoA + Acetoacetyl-CoA (R00238, EC 2.3.1.9). Catalysed by acetyl-CoA C-acetyltransferase: D1F64_00775, D1F64_03565, D1F64_05850, D1F64_08175, D1F64_22335.
- Acetoacetate => Acetoacetyl-CoA. ATP + Acetoacetate + CoA <=> AMP + Diphosphate + Acetoacetyl-CoA (R01357, EC 6.2.1.16). Catalysed by acetoacetyl-CoA synthetase: D1F64_03955.
- Succinate <=> Fumarate. Quinone + Succinate <=> Hydroquinone + Fumarate (R02164, EC 1.3.5.1). Catalysed by succinate dehydrogenase flavoprotein subunit: D1F64_01815; succinate dehydrogenase iron-sulfur subunit: D1F64_01825; succinate dehydrogenase cytochrome b subunit: sdhC (D1F64_01805); succinate dehydrogenase membrane anchor subunit: sdhD (D1F64_01810).
- Pyruvate => (S)-2-Acetolactate. (S)-2-Acetolactate + CO2 <=> 2 Pyruvate (R00226, EC 2.2.1.6). Catalysed by acetolactate synthase I/II/III large subunit: D1F64_03890, D1F64_04035, D1F64_06015, D1F64_12795, D1F64_16200, D1F64_18815; acetolactate synthase I/III small subunit: D1F64_16205.
- Crotonoyl-CoA <=> (S)-3-Hydroxybutanoyl-CoA. (S)-3-Hydroxybutanoyl-CoA <=> Crotonoyl-CoA + H2O (R03026, EC 4.2.1.150, 4.2.1.17). Catalysed by enoyl-CoA hydratase: D1F64_01525; short-chain-enoyl-CoA hydratase: D1F64_17070; 3-hydroxyacyl-CoA dehydrogenase / enoyl-CoA hydratase / 3-hydroxybutyryl-CoA epimerase: D1F64_05870.
- (S)-3-Hydroxybutanoyl-CoA <=> Acetoacetyl-CoA. (S)-3-Hydroxybutanoyl-CoA + NAD+ <=> Acetoacetyl-CoA + NADH + H+ (R01975, EC 1.1.1.35). Catalysed by 3-hydroxyacyl-CoA dehydrogenase / enoyl-CoA hydratase / 3-hydroxybutyryl-CoA epimerase: D1F64_05870.
- (S)-3-Hydroxybutanoyl-CoA <=> Acetoacetyl-CoA. (S)-3-Hydroxybutanoyl-CoA + NADP+ <=> Acetoacetyl-CoA + NADPH + H+ (R01976, EC 1.1.1.157). Catalysed by 3-hydroxybutyryl-CoA dehydrogenase: D1F64_00055, D1F64_21875.
- (S)-3-Hydroxybutanoyl-CoA <=> (R)-3-Hydroxybutanoyl-CoA (R03276, EC 5.1.2.3). Catalysed by 3-hydroxyacyl-CoA dehydrogenase / enoyl-CoA hydratase / 3-hydroxybutyryl-CoA epimerase: D1F64_05870.
- (R)-3-Hydroxybutanoyl-CoA <=> Acetoacetyl-CoA. (R)-3-Hydroxybutanoyl-CoA + NADP+ <=> Acetoacetyl-CoA + NADPH + H+ (R01977, EC 1.1.1.36). Catalysed by acetoacetyl-CoA reductase: phbB (D1F64_00780).
- (R)-3-Hydroxybutanoyl-CoA <=> Crotonoyl-CoA. (R)-3-Hydroxybutanoyl-CoA <=> Crotonoyl-CoA + H2O (R03027, EC 4.2.1.55). Catalysed by 3-hydroxybutyryl-CoA dehydratase: D1F64_04520.
- (R)-3-Hydroxybutanoyl-CoA <=> Poly-beta-hydroxybutyrate. n (R)-3-Hydroxybutanoyl-CoA <=> Poly-beta-hydroxybutyrate + n CoA (R04254, EC 2.3.1.304). Catalysed by poly[(R)-3-hydroxyalkanoate] polymerase subunit PhaC: D1F64_21010.
- Poly-beta-hydroxybutyrate <=> (R)-3-((R)-3-Hydroxybutanoyloxy)butanoate. Poly-beta-hydroxybutyrate + H2O <=> Poly[(R)-3-hydroxybutanoate]x + (R)-3-((R)-3-Hydroxybutanoyloxy)butanoate (R05118, EC 3.1.1.75). Catalysed by poly(3-hydroxybutyrate) depolymerase: phaZ (D1F64_00620).
- 4-Hydroxybutanoic acid <=> Succinate semialdehyde. 4-Hydroxybutanoic acid + NAD+ <=> Succinate semialdehyde + NADH + H+ (R01644, EC 1.1.1.61). Catalysed by 4-hydroxybutyrate dehydrogenase: D1F64_18695.
- Maleic acid <=> Fumarate (R01087, EC 5.2.1.1). Catalysed by maleate isomerase: eutA (D1F64_10790), D1F64_17785.
- 2-Hydroxyglutarate <=> 2-Hydroxyglutaryl-CoA. Acetyl-CoA + 2-Hydroxyglutarate <=> Acetate + 2-Hydroxyglutaryl-CoA (R04000, EC 2.8.3.12). Catalysed by glutaconate CoA-transferase, subunit A: D1F64_02510; glutaconate CoA-transferase, subunit B: D1F64_02505.
